UMP biosynthesis via de novo pathway in Photorhabdus aegyptia

Class: Pyrimidine metabolism. Proteins placed by automatic annotation (unreviewed entries).

Sub-pathway: (S)-dihydroorotate from bicarbonate
Step 1 of 3: carbamoyl-phosphate synthase (glutamine-hydrolyzing) (EC 6.3.5.5); glutaminase (EC 3.5.1.2). Genes: carA (BA1DRAFT_01202, A0A022PMK7)
  hydrogencarbonate + L-glutamine + 2 ATP + H2O = carbamoyl phosphate + L-glutamate + 2 ADP + phosphate + 2 H(+) [RHEA:18633]
  L-glutamine + H2O = L-glutamate + NH4(+) [RHEA:15889]
Step 1 of 3: carbamoyl-phosphate synthase (glutamine-hydrolyzing) (EC 6.3.5.5); carbamoyl-phosphate synthase (ammonia) (EC 6.3.4.16). Genes: carB (BA1DRAFT_01201, A0A022PJ96)
  hydrogencarbonate + L-glutamine + 2 ATP + H2O = carbamoyl phosphate + L-glutamate + 2 ADP + phosphate + 2 H(+) [RHEA:18633]
  hydrogencarbonate + NH4(+) + 2 ATP = carbamoyl phosphate + 2 ADP + phosphate + 2 H(+) [RHEA:18029]
Step 2 of 3: aspartate carbamoyltransferase (EC 2.1.3.2). Genes: pyrB (BA1DRAFT_03980, A0A022PGF8)
  carbamoyl phosphate + L-aspartate = N-carbamoyl-L-aspartate + phosphate + H(+) [RHEA:20013]
Step 3 of 3: dihydroorotase (EC 3.5.2.3). Genes: pyrC (BA1DRAFT_00479, A0A022PNH1)
  (S)-dihydroorotate + H2O = N-carbamoyl-L-aspartate + H(+) [RHEA:24296]

Sub-pathway: orotate from (S)-dihydroorotate (quinone route)
Step 1 of 1: dihydroorotate dehydrogenase (quinone) (EC 1.3.5.2). Genes: pyrD (BA1DRAFT_02272, A0A022PI21)
  (S)-dihydroorotate + a quinone = orotate + a quinol [RHEA:30187]

Sub-pathway: UMP from orotate
Step 1 of 2: orotate phosphoribosyltransferase (EC 2.4.2.10). Genes: pyrE (BA1DRAFT_02099, A0A022PK41)
  orotidine 5'-phosphate + diphosphate = orotate + 5-phospho-alpha-D-ribose 1-diphosphate [RHEA:10380]

Not placed at a step:
Member: dihydrouracil dehydrogenase (NAD(+)) (EC 1.3.1.1). Genes: BA1DRAFT_03867 (A0A022PDM9)
  5,6-dihydrothymine + NAD(+) = thymine + NADH + H(+) [RHEA:28791]
  5,6-dihydrouracil + NAD(+) = uracil + NADH + H(+) [RHEA:20189]
